One subsystem of EMBL GEMs Crenobacter luteus CN10, a genome-scale metabolic model of Crenobacter luteus CN10: 13 reactions and 18 genes.
The model file names no subsystems; reactions are grouped by the subsystem or pathway that their identifiers have in BiGG, VMH, KEGG or MetaCyc, so a group may be only a fragment of its pathway.

1. Aspartate-semialdehyde dehydrogenase, EC 1.2.1.11
   L-Aspartate 4-semialdehyde + NADP+ + Phosphate ⇌ 4-Phospho-L-aspartate + H+ + NADPH  (cytosol)
   Genes: WP_066609464.1 or WP_066609465.1

2. Aspartate kinase, EC 2.7.2.4
   L-Aspartate + ATP ⇌ 4-Phospho-L-aspartate + ADP  (cytosol)
   Genes: WP_066612399.1

3. L-allo-threonine dehydrogenase, EC 1.1.1.381
   L-Allo-threonine + NADP+ ⇌ L-2-Amino-3-oxobutanoate + H+ + NADPH  (cytosol)

4. Dihydrodipicolinate synthase
   L-Aspartate 4-semialdehyde + Pyruvate → 2,3-Dihydrodipicolinate + H+ + 2 H2O  (cytosol)
   Genes: WP_066614243.1

5. Dihydrodipicolinate reductase (NADPH), EC 1.3.1.26
   2,3-Dihydrodipicolinate + H+ + NADPH → NADP+ + 2,3,4,5-Tetrahydrodipicolinate  (cytosol)
   Genes: WP_066614334.1

6. Tetrahydrodipicolinate succinylase, EC 2.3.1.117
   H2O + Succinyl-CoA + 2,3,4,5-Tetrahydrodipicolinate → CoA + N-Succinyl-2-L-amino-6-oxoheptanedioate  (cytosol)
   Genes: WP_066611296.1 or WP_066613288.1

7. Succinyldiaminopimelate transaminase, EC 2.6.1.17
   2-Oxoglutarate + N-Succinyl-LL-2,6-diaminoheptanedioate ⇌ L-Glutamate + N-Succinyl-2-L-amino-6-oxoheptanedioate  (cytosol)
   Genes: WP_066609782.1 or WP_066613988.1 or WP_082824141.1 or WP_082824177.1

8. Homoserine kinase, EC 2.7.1.39
   ATP + L-Homoserine → ADP + H+ + O-Phospho-L-homoserine  (cytosol)
   Genes: WP_066610834.1

9. Threonine synthase, EC 4.2.3.1
   H2O + O-Phospho-L-homoserine → Phosphate + L-Threonine  (cytosol)
   Genes: WP_066613416.1

10. Succinyl-diaminopimelate desuccinylase, EC 3.5.1.18
   H2O + N-Succinyl-LL-2,6-diaminoheptanedioate → LL-2,6-Diaminoheptanedioate + Succinate  (cytosol)
   Genes: WP_066613971.1

11. Diaminopimelate epimerase, EC 5.1.1.7
   LL-2,6-Diaminoheptanedioate ⇌ Meso-2,6-Diaminoheptanedioate  (cytosol)
   Genes: WP_066610381.1

12. Diaminopimelate decarboxylase, EC 4.1.1.20
   Meso-2,6-Diaminoheptanedioate + H+ → CO2 + L-Lysine  (cytosol)
   Genes: WP_066613818.1

13. Lysine decarboxylase, EC 4.1.1.18
   H+ + L-Lysine → 1,5-Diaminopentane + CO2  (cytosol)
   Genes: WP_066612070.1 or WP_066614090.1

Subsystem: Threonine and Lysine Metabolism